Organism: Sphingomonas alpina. Proteins placed by automatic annotation (unreviewed entries).

Sub-pathway: chorismate from D-erythrose 4-phosphate and phosphoenolpyruvate
Step 3 of 7: 3-dehydroquinate dehydratase (EC 4.2.1.10). Genes: aroQ (H3Z74_03475, A0A7H0LKW1)
  3-dehydroquinate = 3-dehydroshikimate + H2O [RHEA:21096]
Step 4 of 7: shikimate dehydrogenase (NADP(+)) (EC 1.1.1.25). Genes: aroE (H3Z74_20660, A0A7H0LHB8)
  shikimate + NADP(+) = 3-dehydroshikimate + NADPH + H(+) [RHEA:17737]
Step 5 of 7: shikimate kinase (EC 2.7.1.71). Genes: aroK (H3Z74_09940, A0A7H0LP22)
  shikimate + ATP = 3-phosphoshikimate + ADP + H(+) [RHEA:13121]
Step 6 of 7: 3-phosphoshikimate 1-carboxyvinyltransferase (EC 2.5.1.19). Genes: aroA (H3Z74_03815, A0A7H0LL18)
  3-phosphoshikimate + phosphoenolpyruvate = 5-O-(1-carboxyvinyl)-3-phosphoshikimate + phosphate [RHEA:21256]
Step 7 of 7: chorismate synthase (EC 4.2.3.5). Genes: aroC (H3Z74_23100, A0A7H0LII7)
  5-O-(1-carboxyvinyl)-3-phosphoshikimate = chorismate + phosphate [RHEA:21020]

Pathway: chorismate biosynthesis (metabolic intermediate biosynthesis) in Sphingomonas alpina.
